Peptidoglycan recycling in Cystobacter ferrugineus

Class: Cell wall biogenesis. Proteins placed by automatic annotation (unreviewed entries).

Member: anhydro-N-acetylmuramic acid kinase (EC 2.7.1.170). Genes: anmK (BON30_13405, A0A1L9BE60)
  1,6-anhydro-N-acetyl-beta-muramate + ATP + H2O = N-acetyl-D-muramate 6-phosphate + ADP + H(+) [RHEA:24952]
Member: N-acetylmuramic acid 6-phosphate etherase (EC 4.2.1.126). Genes: murQ (BON30_13215, A0A1L9BCP2)
  N-acetyl-D-muramate 6-phosphate + H2O = N-acetyl-D-glucosamine 6-phosphate + (R)-lactate [RHEA:26410]
